A KEGG organism pathway
Organism: Caldimicrobium thiodismutans (Prokaryotes > Bacteria > Thermodesulfobacteriota > Caldimicrobium)
Genes are placed on KEGG's reference pathway by orthology. The organism may not use every step.

[Reaction sequence 1]
(1) Chorismate => 3-[(1-Carboxyvinyl)oxy]benzoate. Chorismate <=> 3-[(1-Carboxyvinyl)oxy]benzoate + H2O (R10666, EC 4.2.1.151). Catalysed by chorismate dehydratase: THC_0244.
(2) 3-[(1-Carboxyvinyl)oxy]benzoate => 6-Amino-6-deoxyfutalosine. S-Adenosyl-L-methionine + 3-[(1-Carboxyvinyl)oxy]benzoate + H2O <=> 6-Amino-6-deoxyfutalosine + L-Methionine + HCO3- (R10667, EC 2.5.1.120). Catalysed by aminodeoxyfutalosine synthase: THC_1560, THC_1484.
(3) 6-Amino-6-deoxyfutalosine => Futalosine. 6-Amino-6-deoxyfutalosine + H2O <=> Futalosine + Ammonia (R10695, EC 3.5.4.40). Catalysed by aminodeoxyfutalosine deaminase: THC_0243.
(4) Futalosine => Dehypoxanthine futalosine. Futalosine + H2O <=> Dehypoxanthine futalosine + Hypoxanthine (R08587, EC 3.2.2.26). Catalysed by futalosine hydrolase: THC_1277.
(5) Dehypoxanthine futalosine => Cyclic dehypoxanthine futalosine. Dehypoxanthine futalosine + S-Adenosyl-L-methionine <=> Cyclic dehypoxanthine futalosine + 5'-Deoxyadenosine + L-Methionine (R08588, EC 1.21.98.1). Catalysed by cyclic dehypoxanthinyl futalosine synthase: THC_0242.
(6) Cyclic dehypoxanthine futalosine => 1,4-Dihydroxy-6-naphthoate. Cyclic dehypoxanthine futalosine <=> 1,4-Dihydroxy-6-naphthoate + Glycerone (R08589, EC 4.1.99.29). Catalysed by 5,8-dihydroxy-2-naphthoate synthase: THC_1278.

[Further reactions]
4-Hydroxybenzoate + all-trans-Polyprenyl diphosphate => 4-Hydroxy-3-polyprenylbenzoate. all-trans-Polyprenyl diphosphate + 4-Hydroxybenzoate <=> 4-Hydroxy-3-polyprenylbenzoate + Diphosphate (R05000, EC 2.5.1.39). Catalysed by 4-hydroxybenzoate polyprenyltransferase: THC_0940.
2-Methoxy-6-all-trans-polyprenyl-1,4-benzoquinol => 5-Methoxy-2-methyl-3-(all-trans-polyprenyl)benzene-1,4-diol. S-Adenosyl-L-methionine + 2-Methoxy-6-all-trans-polyprenyl-1,4-benzoquinol <=> S-Adenosyl-L-homocysteine + 5-Methoxy-2-methyl-3-(all-trans-polyprenyl)benzene-1,4-diol (R09737, EC 2.1.1.201). Catalysed by demethylmenaquinone methyltransferase / 2-methoxy-6-polyprenyl-1,4-benzoquinol methylase: THC_0245.
Demethylmenaquinol => Menaquinol. Demethylmenaquinol + S-Adenosyl-L-methionine <=> Menaquinol + S-Adenosyl-L-homocysteine (R09736, EC 2.1.1.163). Catalysed by demethylmenaquinone methyltransferase / 2-methoxy-6-polyprenyl-1,4-benzoquinol methylase: THC_0245.
4-Hydroxy-3-polyprenylbenzoate => 2-Polyprenylphenol. 2-Polyprenylphenol + CO2 <=> 4-Hydroxy-3-polyprenylbenzoate (R04985, EC 4.1.1.98). Catalysed by 4-hydroxy-3-polyprenylbenzoate decarboxylase: THC_1103; flavin prenyltransferase: THC_1735.
Phylloquinone => Phylloquinol. Phylloquinone + NADH + H+ <=> Phylloquinol + NAD+ (R03816, EC 1.6.5.2). Catalysed by NAD(P)H dehydrogenase (quinone): THC_1286.
Menaquinone => Menaquinol. Menaquinone + H+ + NADH <=> Menaquinol + NAD+ (R02964, EC 1.6.5.2). Catalysed by NAD(P)H dehydrogenase (quinone): THC_1286.
2-Polyprenyl-6-methoxy-1,4-benzoquinone + S-Adenosyl-L-methionine <=> 2-Polyprenyl-3-methyl-6-methoxy-1,4-benzoquinone + S-Adenosyl-L-homocysteine (R08774). Catalysed by demethylmenaquinone methyltransferase / 2-methoxy-6-polyprenyl-1,4-benzoquinol methylase: THC_0245.

The pathway described above: Ubiquinone and other terpenoid-quinone biosynthesis - Caldimicrobium thiodismutans
KEGG pathway cthi00130
Class: Metabolism > Metabolism of cofactors and vitamins

[Modules complete in this genome]
Menaquinone biosynthesis, futalosine pathway (M00930)
